# Glycolysis / Gluconeogenesis - Mucispirillum schaedleri
KEGG pathway msch00010
Organism: Mucispirillum schaedleri (Prokaryotes > Bacteria > Deferribacterota > Mucispirillum)
Projected from a reference pathway through KEGG orthologs, so not all of it need apply to this organism.
Class: Metabolism > Carbohydrate metabolism

Glycolysis is the process of converting glucose into pyruvate and generating small amounts of ATP (energy) and NADH (reducing power). It is a central pathway that produces important precursor metabolites: six-carbon compounds of glucose-6P and fructose-6P and three-carbon compounds of glycerone-P, glyceraldehyde-3P, glycerate-3P, phosphoenolpyruvate, and pyruvate. Acetyl-CoA, another important precursor metabolite, is produced by oxidative decarboxylation of pyruvate. When the enzyme genes of this pathway are examined in completely sequenced genomes, the reaction steps of three-carbon compounds from glycerone-P to pyruvate form a conserved core module, which is found in almost all organisms and which sometimes contains operon structures in bacterial genomes. Gluconeogenesis is a synthesis pathway of glucose from noncarbohydrate precursors. It is essentially a reversal of glycolysis with minor variations of alternative paths.

Glycolysis (Embden-Meyerhof pathway), glucose => pyruvate (module M00001, complete in this genome):
1) alpha-D-Glucose => alpha-D-Glucose 6-phosphate. ATP + alpha-D-Glucose <=> ADP + alpha-D-Glucose 6-phosphate (R01786, EC 2.7.1.2). Catalysed by glucokinase: nagK (N508_001268).
2) alpha-D-Glucose 6-phosphate <=> D-Fructose 6-phosphate (R13199, EC 5.3.1.9). Catalysed by glucose-6-phosphate isomerase: pgi (N508_000168).
3) D-Fructose 6-phosphate => D-Fructose 1,6-bisphosphate. ATP + D-Fructose 6-phosphate <=> ADP + D-Fructose 1,6-bisphosphate (R00756, EC 2.7.1.11). Catalysed by 6-phosphofructokinase 1: pfkA (N508_000077), pfp (N508_000243).
4) D-Fructose 1,6-bisphosphate <=> Glycerone phosphate + D-Glyceraldehyde 3-phosphate (R01068, EC 4.1.2.13). Catalysed by fructose-bisphosphate aldolase, class II: fda (N508_000775).
5) Glycerone phosphate <=> D-Glyceraldehyde 3-phosphate. D-Glyceraldehyde 3-phosphate <=> Glycerone phosphate (R01015, EC 5.3.1.1). Catalysed by triosephosphate isomerase (TIM): tpiA (N508_001371).
6) D-Glyceraldehyde 3-phosphate <=> 3-Phospho-D-glyceroyl phosphate. D-Glyceraldehyde 3-phosphate + Orthophosphate + NAD+ <=> 3-Phospho-D-glyceroyl phosphate + NADH + H+ (R01061, EC 1.2.1.12). Catalysed by glyceraldehyde 3-phosphate dehydrogenase (phosphorylating): gapA (N508_000702).
7) 3-Phospho-D-glyceroyl phosphate <=> 3-Phospho-D-glycerate. ATP + 3-Phospho-D-glycerate <=> ADP + 3-Phospho-D-glyceroyl phosphate (R01512, EC 2.7.2.3). Catalysed by phosphoglycerate kinase: pgk_tpi (N508_000701).
8) 3-Phospho-D-glycerate <=> 2-Phospho-D-glycerate. 2-Phospho-D-glycerate <=> 3-Phospho-D-glycerate (R01518, EC 5.4.2.12). Catalysed by 2,3-bisphosphoglycerate-independent phosphoglycerate mutase: gpmI (N508_001838); 2,3-bisphosphoglycerate-independent phosphoglycerate mutase: apgM (N508_000342).
9) 2-Phospho-D-glycerate <=> Phosphoenolpyruvate. 2-Phospho-D-glycerate <=> Phosphoenolpyruvate + H2O (R00658, EC 4.2.1.11). Catalysed by enolase 1/2/3: eno (N508_002008).
10) Phosphoenolpyruvate => Pyruvate. ATP + Pyruvate <=> ADP + Phosphoenolpyruvate (R00200, EC 2.7.1.40). Catalysed by pyruvate kinase: pyk (N508_001551).

Further reactions:
* Oxaloacetate => Phosphoenolpyruvate. ATP + Oxaloacetate <=> ADP + Phosphoenolpyruvate + CO2 (R00341, EC 4.1.1.49). Catalysed by phosphoenolpyruvate carboxykinase (ATP): pckA (N508_000558).
* Pyruvate <=> Acetyl-CoA. 2 Reduced ferredoxin + Acetyl-CoA + CO2 + 2 H+ <=> 2 Oxidized ferredoxin + Pyruvate + CoA (R01196, EC 1.2.7.1, 1.2.7.11). Catalysed by 2-oxoglutarate/2-oxoacid ferredoxin oxidoreductase subunit alpha: korA (N508_001431); 2-oxoglutarate/2-oxoacid ferredoxin oxidoreductase subunit beta: N508_001430; pyruvate-ferredoxin/flavodoxin oxidoreductase: nifJ (N508_002175).
* Enzyme N6-(dihydrolipoyl)lysine <=> Enzyme N6-(lipoyl)lysine. Enzyme N6-(dihydrolipoyl)lysine + NAD+ <=> Enzyme N6-(lipoyl)lysine + NADH + H+ (R07618, EC 1.8.1.4). Catalysed by dihydrolipoyl dehydrogenase: pdhD (N508_000159).
* beta-D-Glucose => beta-D-Glucose 6-phosphate. ATP + beta-D-Glucose <=> ADP + beta-D-Glucose 6-phosphate (R01600, EC 2.7.1.2). Catalysed by glucokinase: nagK.
* alpha-D-Glucose 6-phosphate <=> beta-D-Glucose 6-phosphate (R02739, EC 5.3.1.9). Catalysed by glucose-6-phosphate isomerase: pgi.
* alpha-D-Glucose 6-phosphate <=> beta-D-Fructose 6-phosphate (R02740, EC 5.3.1.9). Catalysed by glucose-6-phosphate isomerase: pgi.
* Acetate => Acetyl-CoA. ATP + Acetate + CoA <=> AMP + Diphosphate + Acetyl-CoA (R00235, EC 6.2.1.1). Catalysed by acetyl-CoA synthetase: acsA (N508_001710).
* Acetaldehyde <=> Acetate. Acetaldehyde + NAD+ + H2O <=> Acetate + NADH + H+ (R00710, EC 1.2.1.3). Catalysed by aldehyde dehydrogenase (NAD+): aldH1 (N508_000878).

Compounds on the reference map, across all species:
Pyruvate; Acetyl-CoA; D-Glucose; Acetate; Oxaloacetate; Thiamin diphosphate; Phosphoenolpyruvate; Acetaldehyde; D-Fructose 6-phosphate; D-Glucose 1-phosphate; Glycerone phosphate; D-Glyceraldehyde 3-phosphate; (S)-Lactate; 3-Phospho-D-glycerate; beta-D-Glucose; 3-Phospho-D-glyceroyl phosphate; alpha-D-Glucose; D-Fructose 1,6-bisphosphate; Ethanol; 2-Phospho-D-glycerate; alpha-D-Glucose 6-phosphate; 2,3-Bisphospho-D-glycerate; beta-D-Glucose 6-phosphate; Salicin; 2-(alpha-Hydroxyethyl)thiamine diphosphate; Arbutin; Arbutin 6-phosphate; Salicin 6-phosphate; Enzyme N6-(lipoyl)lysine; Enzyme N6-(dihydrolipoyl)lysine; [Dihydrolipoyllysine-residue acetyltransferase] S-acetyldihydrolipoyllysine

Modules complete in this genome:
* Glycolysis, core module involving three-carbon compounds (M00002)
* Glycolysis (Embden-Meyerhof pathway), glucose => pyruvate (M00001)
* Pyruvate oxidation, pyruvate => acetyl-CoA (M00307)

Related pathways:
* Citrate cycle (TCA cycle); Pentose phosphate pathway; Starch and sucrose metabolism; Pyruvate metabolism; Propanoate metabolism; Carbon fixation by Calvin cycle
